Inositol phosphate metabolism - Nocardioides sp. JS614
KEGG pathway nca00562
Organism: Nocardioides sp. JS614 (Prokaryotes > Bacteria > Actinomycetota > Nocardioides)
Genes are placed on KEGG's reference pathway by orthology. The organism may not use every step.
Class: Metabolism > Carbohydrate metabolism

Reactions:
  1D-myo-Inositol 3-phosphate => myo-Inositol. 1D-myo-Inositol 3-phosphate + H2O <=> myo-Inositol + Orthophosphate (R01187, EC 3.1.3.25). Catalysed by myo-inositol-1(or 4)-monophosphatase: Noca_3679, Noca_2912, Noca_2373.
  1-Phosphatidyl-D-myo-inositol => Inositol 1-phosphate. 1-Phosphatidyl-D-myo-inositol + H2O <=> Inositol 1-phosphate + 1,2-Diacyl-sn-glycerol (R03332, EC 3.1.4.3). Catalysed by phospholipase C: Noca_3201.
  Inositol 1-phosphate => myo-Inositol. Inositol 1-phosphate + H2O <=> myo-Inositol + Orthophosphate (R01185, EC 3.1.3.25). Catalysed by myo-inositol-1(or 4)-monophosphatase: Noca_3679, Noca_2912, Noca_2373.
  3-Oxopropanoate => Acetyl-CoA. 3-Oxopropanoate + CoA + NAD+ <=> Acetyl-CoA + CO2 + NADH + H+ (R00705, EC 1.2.1.18, 1.2.1.27). Catalysed by malonate-semialdehyde dehydrogenase (acetylating) / methylmalonate-semialdehyde dehydrogenase: Noca_4626.
  3-Oxopropanoate => Acetyl-CoA. 3-Oxopropanoate + CoA + NADP+ <=> Acetyl-CoA + CO2 + NADPH + H+ (R00706, EC 1.2.1.18). Catalysed by malonate-semialdehyde dehydrogenase (acetylating) / methylmalonate-semialdehyde dehydrogenase: Noca_4626.
  Glycerone phosphate => D-Glyceraldehyde 3-phosphate. D-Glyceraldehyde 3-phosphate <=> Glycerone phosphate (R01015, EC 5.3.1.1). Catalysed by triosephosphate isomerase (TIM): Noca_2532.
  1D-myo-Inositol 3-phosphate => 1-Phosphatidyl-1D-myo-inositol 3-phosphate. 1D-myo-Inositol 3-phosphate + CDP-diacylglycerol <=> 1-Phosphatidyl-1D-myo-inositol 3-phosphate + CMP (R13328, EC 2.7.8.-). Catalysed by phosphatidylinositol phosphate synthase: Noca_2380.
  myo-Inositol 4-phosphate => myo-Inositol. myo-Inositol 4-phosphate + H2O <=> myo-Inositol + Orthophosphate (R01186, EC 3.1.3.25). Catalysed by myo-inositol-1(or 4)-monophosphatase: Noca_3679, Noca_2912, Noca_2373.
  D-Glucose 6-phosphate <=> 1D-myo-Inositol 3-phosphate (R07324, EC 5.5.1.4). Catalysed by myo-inositol-1-phosphate synthase: Noca_4678.

Other genes on the map:
  Noca_1007: phosphoesterase [K21302; EC 3.1.3.64]
